L-histidine biosynthesis in Polynucleobacter campilacus

Class: Amino-acid biosynthesis. Proteins placed by automatic annotation (unreviewed entries).

Sub-pathway: L-histidine from 5-phospho-alpha-D-ribose 1-diphosphate
Step 1 of 9: ATP phosphoribosyltransferase (EC 2.4.2.17). Genes: hisG (CBI31_07010, A0A254PUS7)
  1-(5-phospho-beta-D-ribosyl)-ATP + diphosphate = 5-phospho-alpha-D-ribose 1-diphosphate + ATP [RHEA:18473]
Step 2 of 9: phosphoribosyl-ATP diphosphatase (EC 3.6.1.31). Genes: hisE (CBI31_07060, A0A254PUT6)
  1-(5-phospho-beta-D-ribosyl)-ATP + H2O = 1-(5-phospho-beta-D-ribosyl)-5'-AMP + diphosphate + H(+) [RHEA:22828]
Step 3 of 9: phosphoribosyl-AMP cyclohydrolase (EC 3.5.4.19); phosphoribosyl-ATP diphosphatase (EC 3.6.1.31). Genes: hisI (CBI31_07055, A0A254PU65)
  1-(5-phospho-beta-D-ribosyl)-5'-AMP + H2O = 1-(5-phospho-beta-D-ribosyl)-5-[(5-phospho-beta-D-ribosylamino)methylideneamino]imidazole-4-carboxamide [RHEA:20049]
  1-(5-phospho-beta-D-ribosyl)-ATP + H2O = 1-(5-phospho-beta-D-ribosyl)-5'-AMP + diphosphate + H(+) [RHEA:22828]
Step 4 of 9: 1-(5-phosphoribosyl)-5-[(5-phosphoribosylamino)methylideneamino]imidazole-4-carboxamide isomerase (EC 5.3.1.16). Genes: hisA (CBI31_07035, A0A254PU62)
  1-(5-phospho-beta-D-ribosyl)-5-[(5-phospho-beta-D-ribosylamino)methylideneamino]imidazole-4-carboxamide = 5-[(5-phospho-1-deoxy-D-ribulos-1-ylimino)methylamino]-1-(5-phospho-beta-D-ribosyl)imidazole-4-carboxamide [RHEA:15469]
Step 5 of 9: imidazole glycerol-phosphate synthase (EC 4.3.2.10). Genes: hisF (CBI31_07040, A0A254PU36)
  5-[(5-phospho-1-deoxy-D-ribulos-1-ylimino)methylamino]-1-(5-phospho-beta-D-ribosyl)imidazole-4-carboxamide + L-glutamine = D-erythro-1-(imidazol-4-yl)glycerol 3-phosphate + 5-amino-1-(5-phospho-beta-D-ribosyl)imidazole-4-carboxamide + L-glutamate + H(+) [RHEA:24793]
Step 5 of 9: imidazole glycerol-phosphate synthase (EC 4.3.2.10); glutaminase (EC 3.5.1.2). Genes: hisH (CBI31_07030, A0A254PUW9)
  5-[(5-phospho-1-deoxy-D-ribulos-1-ylimino)methylamino]-1-(5-phospho-beta-D-ribosyl)imidazole-4-carboxamide + L-glutamine = D-erythro-1-(imidazol-4-yl)glycerol 3-phosphate + 5-amino-1-(5-phospho-beta-D-ribosyl)imidazole-4-carboxamide + L-glutamate + H(+) [RHEA:24793]
  L-glutamine + H2O = L-glutamate + NH4(+) [RHEA:15889]
Step 6 of 9: imidazoleglycerol-phosphate dehydratase (EC 4.2.1.19). Genes: hisB (CBI31_07025, A0A254Q593)
  D-erythro-1-(imidazol-4-yl)glycerol 3-phosphate = 3-(imidazol-4-yl)-2-oxopropyl phosphate + H2O [RHEA:11040]
Step 7 of 9: histidinol-phosphate transaminase (EC 2.6.1.9). Genes: hisC (CBI31_07020, A0A254PXQ5), hisC (CBI31_02820, A0A254Q8D6)
  L-histidinol phosphate + 2-oxoglutarate = 3-(imidazol-4-yl)-2-oxopropyl phosphate + L-glutamate [RHEA:23744]
Step 9 of 9: histidinol dehydrogenase (EC 1.1.1.23). Genes: hisD (CBI31_07015, A0A254PU51)
  L-histidinol + 2 NAD(+) + H2O = L-histidine + 2 NADH + 3 H(+) [RHEA:20641]

Not placed at a step:
Other members. Genes: hisZ (CBI31_10150, A0A254PR45)
